Acetyl-CoA biosynthesis in Microcella alkalica

Class: Metabolic intermediate biosynthesis. Proteins placed by automatic annotation (unreviewed entries).

Sub-pathway: acetyl-CoA from acetate
Step 1 of 2: acetate kinase (EC 2.7.2.1). Genes: ackA (FHX53_001722, A0A839EAC8)
  acetate + ATP = acetyl phosphate + ADP [RHEA:11352]
Step 2 of 2: phosphate acetyltransferase (EC 2.3.1.8). Genes: FHX53_001721 (A0A839ECE8)
  acetyl-CoA + phosphate = acetyl phosphate + CoA [RHEA:19521]
